EMBL GEMs Lactobacillus hordei DSM 19519: Transport, Outer Membrane
Organism: Lactobacillus hordei DSM 19519
7 reactions and 2 genes.
The model file names no subsystems; reactions are grouped by the subsystem or pathway that their identifiers have in BiGG, VMH, KEGG or MetaCyc, so a group may be only a fragment of its pathway.

- 2-Oxobutanoate [extracellular space] <-> 2-Oxobutanoate [periplasm]. 2-oxobutanoate transport via diffusion (extracellular to periplasm), encoded by G6O70_RS02115 [WP_057870189_1].
- Benzoate [extracellular space] <-> Benzoate [periplasm]. Benzoate transport via diffusion (extracellular to periplasm), encoded by G6O70_RS02115 [WP_057870189_1].
- Guanine [extracellular space] <-> Guanine [periplasm]. Guanine transport via diffusion (extracellular to periplasm), encoded by G6O70_RS02115 [WP_057870189_1].
- 4-Hydroxyphenylacetate [extracellular space] <-> 4-Hydroxyphenylacetate [periplasm]. 4-hydroxyphenylacetate transport via diffusion (extracellular to periplasm), encoded by G6O70_RS11320 [WP_057869239_1].
- Oxalate [extracellular space] <-> Oxalate [periplasm]. Oxalate:Formate antiporter (extracellular to periplasm), encoded by G6O70_RS02115 [WP_057870189_1].
- Toluene [extracellular space] <-> Toluene [periplasm]. Toluene  outer membrane porin transport, encoded by G6O70_RS02115 [WP_057870189_1].
- Uridine [extracellular space] <-> Uridine [periplasm]. Uridine transport via diffusion (extracellular to periplasm), no gene assigned.

Genes: G6O70_RS02115, G6O70_RS11320